Organism: Solanum tuberosum

Inferred computationally, by protein orthology, from the curated rice pathway; names of forms and residue numbers follow that pathway's proteins.

Steps, following the curated links (steps without a link are placed after those that make their inputs):

Step 1: 4,4-dimethyl-5alpha-cholesta-8-en-3-beta-ol+O2+NAD(P)H->4alpha-hydroxymethyl-4beta-methyl-5alpha-cholesta-8-en-3beta-ol+H2O+NAD(P)+
Equation: 4,4-dimethyl-5alpha-cholesta-8-en-3-beta-ol + O2 + NAD(P)H → 4alpha-hydroxymethyl-4beta-methyl-5alpha-cholesta-8-en-3beta-ol + H2O + NAD(P)+
Location: cytosol
Catalyst: Homologues of fatty acid hydroxylase (LOC_OS11G48020.1), C-4 methylsterol oxidase activity (EC 1.14.18.9)
Where:
  NAD(P)H = any of NADH, NADPH
  NAD(P)+ = any of NAD+, NADP+
  Homologues of fatty acid hydroxylase (LOC_OS11G48020.1) = any of LOC102602168, LOC102589817
Leads to: step 2

Step 2: 4alpha-hydroxymethyl-4beta-methyl-5alpha-cholesta-8-en-3beta-ol+O2+NAD(P)H->4alpha-formyl-4beta-methyl-5alpha-cholesta-8-en-3beta-ol+H2O+NAD(P)+
Equation: 4alpha-hydroxymethyl-4beta-methyl-5alpha-cholesta-8-en-3beta-ol + O2 + NAD(P)H → 4alpha-formyl-4beta-methyl-5alpha-cholesta-8-en-3beta-ol + H2O + NAD(P)+
Location: cytosol
Catalyst: Homologues of fatty acid hydroxylase (LOC_OS11G48020.1), C-4 methylsterol oxidase activity (EC 1.14.18.9)
Leads to: step 3

Step 3: 4alpha-formyl-4beta-methyl-5alpha-cholesta-8-en-3beta-ol+O2+NAD(P)H->4alpha-carboxy-4beta-methyl-5alpha-cholesta-8-en-3beta-ol+H2O+NAD(P)+
Equation: 4alpha-formyl-4beta-methyl-5alpha-cholesta-8-en-3beta-ol + O2 + NAD(P)H → 4alpha-carboxy-4beta-methyl-5alpha-cholesta-8-en-3beta-ol + H2O + NAD(P)+
Location: cytosol
Catalyst: Homologues of fatty acid hydroxylase (LOC_OS11G48020.1), C-4 methylsterol oxidase activity (EC 1.14.18.9)

Step 4: 4alpha-methyl-cholesta-8-enol+O2+NAD(P)H->4alpha-hydroxymethyl-5alpha-cholesta-8-en-3beta-ol+H2O+NAD(P)+
Equation: 4alpha-methyl-cholesta-8-enol + O2 + NAD(P)H → 4alpha-hydroxymethyl-5alpha-cholesta-8-en-3beta-ol + H2O + NAD(P)+
Location: cytosol
Catalyst: Homologues of fatty acid hydroxylase (LOC_OS11G48020.1), C-4 methylsterol oxidase activity (EC 1.14.18.9)
Leads to: step 5

Step 5: 4alpha-hydroxymethyl-5alpha-cholesta-8-en-3beta-ol+O2+NAD(P)H->4alpha-formyl-5alpha-cholesta-8-en-3beta-ol+H2O+NAD(P)+
Equation: 4alpha-hydroxymethyl-5alpha-cholesta-8-en-3beta-ol + O2 + NAD(P)H → 4alpha-formyl-5alpha-cholesta-8-en-3beta-ol + H2O + NAD(P)+
Location: cytosol
Catalyst: Homologues of fatty acid hydroxylase (LOC_OS11G48020.1), C-4 methylsterol oxidase activity (EC 1.14.18.9)
Leads to: step 6

Step 6: 4alpha-formyl-5alpha-cholesta-8-en-3beta-ol+O2+NAD(P)H->4alpha-carboxy-5alpha-cholesta-8-en-3beta-ol+H2O+NAD(P)+
Equation: 4alpha-formyl-5alpha-cholesta-8-en-3beta-ol + O2 + NAD(P)H → 4alpha-carboxy-5alpha-cholesta-8-en-3beta-ol + H2O + NAD(P)+
Location: cytosol
Catalyst: Homologues of fatty acid hydroxylase (LOC_OS11G48020.1), C-4 methylsterol oxidase activity (EC 1.14.18.9)

Step 7: Farnesyl-diphosphate farnesyltransferase
Equation: FAPP → PPi + PSQPP
Location: cytosol
Catalyst: Homologues of squalene synthetase (LOC_OS07G10130.1), obsolete farnesyl-diphosphate farnesyltransferase activity (EC 2.5.1.21)
Where:
  FAPP = 2-trans,6-trans-farnesyl diphosphate(3-)
  PSQPP = presqualene diphosphate
  Homologues of squalene synthetase (LOC_OS07G10130.1) = any of LOC102582345, LOC102582647
Leads to: step 8

Step 8: presqualene diphosphate+NAD(P)H->squalene+NAD(P)++diphosphate
Equation: PSQPP + NAD(P)H → SQNE + NAD(P)+ + PPi
Location: cytosol
Catalyst: Homologues of squalene synthetase (LOC_OS07G10130.1), obsolete farnesyl-diphosphate farnesyltransferase activity (EC 2.5.1.21)
Where:
  SQNE = squalene

Step 9: zymostenol->lathosterol
Equation: ZSOL → lathosterol
Location: cytosol
Catalyst: PGSC0003DMG400027684, cholestenol delta-isomerase activity (EC 5.3.3.5)
Where:
  ZSOL = zymosterol
  lathosterol = 5alpha-cholest-7-en-3beta-ol

Members (5): LOC102582345, LOC102582647, LOC102589817, LOC102602168, PGSC0003DMG400027684

These steps make up the pathway: Cholesterol biosynthesis II (via 24,25-dihydrolanosterol)
Plant Reactome R-STU-1119286; GO: obsolete cholesterol biosynthetic process via 24,25-dihydrolanosterol (GO:0033488)

Part of: Fatty acid and lipid metabolism